Target: Dner
Organism: Mus musculus (translated from human by orthology)
Identifier: Q8JZM4
Protein name: Delta and Notch-like epidermal growth factor-related receptor

Regulation collected from pathway and interaction resources:
Ar (Androgen receptor) regulates transcription of Dner [HTRIdb; PMID 20610535]
Gli1 (Transcription activator GLI1) induces transcription of Dner [TFactS; PMID 19095649]